Corynebacterium-Pseudopelargi (paromita98/RECONSTRUCTION-OF-GENOME-SCALE-METABOLIC-MODEL): sedoheptulose bisphosphate bypass
Organism: Corynebacterium pseudopelargi
4 reactions.

1. D-fructose-1,6-bisphosphate D-glyceraldehyde-3-phosphate-lyase (glycerone-phosphate-forming) (rxn00786_c0), EC 4.1.2.13, 4.1.2.7
   D-fructose-1,6-bisphosphate <=> Glycerone-phosphate + Glyceraldehyde3-phosphate  (cytosol)
   KEGG R01068; MetaNetX MNXR99459

2. Sedoheptulose 1,7-bisphosphate D-glyceraldehyde-3-phosphate-lyase (rxn01334_c0), EC 4.1.2.13, 4.1.2.7
   Sedoheptulose 1,7-bisphosphate <=> Glycerone-phosphate + D-Erythrose4-phosphate  (cytosol)
   KEGG R01829; MetaNetX MNXR99461

3. D-Fructose 1-phosphate D-glyceraldehyde-3-phosphate-lyase (rxn01870_c0), EC 4.1.2.13, 4.1.2.7
   D-fructose-1-phosphate <=> Glycerone-phosphate + D-Glyceraldehyde  (cytosol)
   KEGG R02568; MetaNetX MNXR99460

4. beta-D-fructose-1,6-bisphosphate D-glyceraldehyde-3-phosphate-lyase (glycerone-phosphate-forming) (rxn15116_c0), EC 4.1.2.13, 4.1.2.7
   1,6-di-O-phosphonato-beta-D-fructofuranose <=> Glycerone-phosphate + Glyceraldehyde3-phosphate  (cytosol)